A KEGG organism pathway
Organism: Kosakonia calanthes (Prokaryotes > Bacteria > Enterobacteria > Kosakonia)
Derived from the reference map by orthology, which does not show that the pathway is active here.
Only part of this genome's gene assignments is listed here.

Reactions:
* Daidzin => Daidzein. Daidzin + H2O <=> Daidzein + beta-D-Glucose (R13051, EC 3.2.1.21). Catalysed by beta-glucosidase: bglX (AAEY27_07900).
* Genistin => Genistein. Genistin + H2O <=> Genistein + beta-D-Glucose (R13052, EC 3.2.1.21). Catalysed by beta-glucosidase: bglX.
* Isoquercitrin => Quercetin. Isoquercitrin + H2O <=> Quercetin + beta-D-Glucose (R13065, EC 3.2.1.21). Catalysed by beta-glucosidase: bglX.
* Naringenin 7-O-beta-D-glucoside => Naringenin. Naringenin 7-O-beta-D-glucoside + H2O <=> Naringenin + beta-D-Glucose (R13081, EC 3.2.1.21). Catalysed by beta-glucosidase: bglX.

Name of this pathway: Degradation of flavonoids - Kosakonia calanthes
KEGG pathway kca00946
Class: Metabolism > Biosynthesis of other secondary metabolites

Flavonoids are polyphenolic compounds with the C6-C3-C6 skeleton structure. Natural flavonoids, including their O-glycoside and C-glycoside forms, are synthesized as plant secondary metabolites and thus ubiquitously found in foods of plant origin. Because of the potential health benefits of dietary flavonoids, there has been much interest in characterizing the involvement of gut microbiome and identifying key metabolites and their interactions. For example, equol metabolized from soy products is known to have estrogenic activity.
